Regulon: AA21G00262 targets
Species: Aethionema arabicum
Database: PlantRegMap
Method: promoter motif matches that lie in conserved elements or pass the FunTFBS conservation filter

Targets with a functional binding site (FunTFBS) (2):
AA9G00089, AA2G00112

Targets with a motif in a conserved element (10):
AA102G00050, AA102G00126, AA15G00096, AA29G00330, AA31G00620, AA347G00005, AA53G00024, AA54G00103, AA57G00362, AA72G00001
